1307443.5 (emmamglass/ProbioticsAndWomensHealth): Porphyrin and chlorophyll metabolism
Organism: Fusobacterium hwasookii ChDC F206
38 reactions and 40 genes.
The model file names no subsystems; reactions are grouped by the subsystem or pathway that their identifiers have in BiGG, VMH, KEGG or MetaCyc, so a group may be only a fragment of its pathway.
Identifiers like fhw:RN87_05825 are KEGG genes, often of other species, which seem to stand in for this genome's matching genes.

1. Coproporphyrinogen-Iii:S-Adenosyl-L-Methionine Oxidoreductase(Decarboxylating), EC 1.3.98.3, 1.3.99.22
   CoproporphyrinogenIII + 2 S-Adenosyl-L-methionine <-> 2 L-Methionine + ProtoporphyrinogenIX + 2 5'-Deoxyadenosine + 2 CO2  (cytosol)
   Genes: fhw:RN87_05825 or fhw:RN87_00615 or ceu:A7L45_15110 or stab:STABA_v1c04150

2. protoporphyrinogen IX:menaquinone oxidoreductase, EC 1.3.5.3
   ProtoporphyrinogenIX + 3 mql7 <-> Protoporphyrin + 3 Menaquinol  (cytosol)
   Genes: asu:Asuc_0513

3. Magnesium-protoporphyrin IX chelatase, EC 6.6.1.1
   Mg + Protoporphyrin + H2O + ATP <-> Mg-protoporphyrin IX + ADP + Phosphate + 3 H+  (cytosol)
   Genes: paut:Pdca_14000 or mten:GWK48_04115

4. ATP:cobinamide Cobeta-adenosyltransferase, EC 2.5.1.17
   Cobinamide + ATP <-> Triphosphate + Adenosyl cobinamide  (cytosol)
   Genes: fhw:RN87_10570 or tto:Thethe_02117 or fhw:RN87_03135

5. ATP:cob(I)yrinic acid-a,c-diamide Cobeta-adenosyltransferase, EC 2.5.1.17
   Cob(I)yrinate diamide + ATP <-> Adenosyl cobyrinate diamide + Triphosphate  (cytosol)
   Genes: fhw:RN87_10570 or tto:Thethe_02117 or fhw:RN87_03135

6. Atp:Cob(I)Alamin Co-Beta-Adenosyltransferase, EC 2.5.1.17
   Cbl + ATP <-> Calomide + Triphosphate  (cytosol)
   Genes: fhw:RN87_10570 or fhw:RN87_01540 or tto:Thethe_02117 or fhw:RN87_03135

7. Cobs, EC 2.7.8.26
   alpha-Ribazole + Adenosylcobinamide-GDP <-> H+ + GMP + Calomide  (cytosol)
   Genes: fhw:RN87_07790

8. adenosylcobyric acid synthase (glutamine-hydrolysing), EC 6.3.5.10
   4 L-Glutamine + Adenosyl cobyrinate diamide + 4 H2O + 4 ATP <-> Adenosylcobyric acid + 4 ADP + 4 Phosphate + 4 L-Glutamate + 4 H+  (cytosol)
   Genes: fhw:RN87_01775 or fhw:RN87_06830

9. Cobyrinate:L-Glutamine Amido-Ligase (Adp-Forming), EC 6.3.5.11
   Cobyrinate + 2 H2O + 2 ATP + 2 L-Glutamine <-> Cob(II)yrinate diamide + 2 ADP + 2 Phosphate + 2 L-Glutamate + 2 H+  (cytosol)
   Genes: fhw:RN87_06850

10. rxn06887, EC 6.3.5.9
   Hydrogenobyrinate + 2 H2O + 2 ATP + 2 L-Glutamine <-> Hydrogenobyrinate diamide + 2 ADP + 2 Phosphate + 2 L-Glutamate + 2 H+  (cytosol)
   Genes: fhw:RN87_06850

11. Adenosylcobinamide-Phosphate Synthase, EC 6.3.1.10
   (R)-1-Aminopropan-2-yl phosphate + ATP + Adenosylcobyric acid <-> Adenosyl cobinamide phosphate + ADP + Phosphate + H+  (cytosol)
   Genes: fhw:RN87_06840

12. rxn04413, EC 2.7.1.156
   GTP + Adenosyl cobinamide <-> GDP + H+ + Adenosyl cobinamide phosphate  (cytosol)
   Genes: fhw:RN87_07795

13. Adenosyl cobinamide phosphate guanyltransferase, EC 2.7.7.62
   GTP + Adenosyl cobinamide phosphate <-> Adenosylcobinamide-GDP + PPi  (cytosol)
   Genes: fhw:RN87_07795

14. Adenosyl cobinamide kinase, EC 2.7.1.156
   Adenosyl cobinamide + ATP <-> Adenosyl cobinamide phosphate + ADP + H+  (cytosol)
   Genes: fhw:RN87_07795

15. adenosylcobyric acid:(R)-1-aminopropan-2-ol ligase (ADP-forming), EC 6.3.1.10
   1-Aminopropan-2-ol + ATP + Adenosylcobyric acid <-> Adenosyl cobinamide + ADP + Phosphate + H+  (cytosol)
   Genes: fhw:RN87_06840

16. L-threonine-O-3-phosphate carboxy-lyase, EC 4.1.1.81
   L-Threonine phosphate + H+ -> CO2 + (R)-1-Aminopropan-2-yl phosphate  (cytosol)
   Genes: fhw:RN87_06845

17. precorrin-6Y:NADP+ oxidoreductase, EC 1.3.1.54
   Precorrin 6B + NADP <-> Precorrin 6A + NADPH + H+  (cytosol)
   Genes: fhw:RN87_06975

18. S-Adenosyl-L-methionine:precorrin-3B C17-methyltransferase, EC 2.1.1.131
   Precorrin 3B + S-Adenosyl-L-methionine <-> Precorrin 4 + S-Adenosyl-homocysteine + 2 H+  (cytosol)
   Genes: fhw:RN87_06970

19. S-adenosyl-L-methionine:precorrin-4 C11 methyltransferase, EC 2.1.1.133
   Precorrin 4 + S-Adenosyl-L-methionine <-> Precorrin 5 + S-Adenosyl-homocysteine + H+  (cytosol)
   Genes: fhw:RN87_06940 or mif:Metin_1179

20. Precorrin-4 C11-Methyltransferase, EC 2.1.1.133
   Cobalt-precorrin 4 + S-Adenosyl-L-methionine <-> Cobalt-precorrin 5 + S-Adenosyl-homocysteine  (cytosol)
   Genes: fhw:RN87_06940 or mif:Metin_1179

21. S-Adenosyl-L-methionine:precorrin-4 C20-methyltransferase, EC 2.1.1.130
   Precorrin 2 + S-Adenosyl-L-methionine <-> Precorrin 3A + S-Adenosyl-homocysteine + H+  (cytosol)
   Genes: fhw:RN87_06930

22. S-adenosyl-L-methionine:cobalt-factor-II C20-methyltransferase, EC 2.1.1.151
   Cobalt-precorrin 2 + S-Adenosyl-L-methionine <-> Cobalt-factor III + S-Adenosyl-homocysteine + H+  (cytosol)
   Genes: fhw:RN87_06930

23. S-Adenosyl-L-Methionine:Cobalt-Precorrin-5B (C1)-Methyltransferase, EC 2.1.1.195
   S-Adenosyl-L-methionine + Cobalt-precorrin 5B <-> S-Adenosyl-homocysteine + H+ + Cobalt-precorrin 6  (cytosol)
   Genes: fpr:FP2_02770 or fpra:CG447_11805 or pth:PTH_0951 or fhw:RN87_06895

24. precorrin-3B C17-methyltransferase, EC 2.1.1.131
   Cobalt-precorrin 3 + S-Adenosyl-L-methionine <-> Cobalt-precorrin 4 + S-Adenosyl-homocysteine + H+  (cytosol)
   Genes: fhw:RN87_06970

25. Uroporphyrinogen Methyltransferase, EC 2.1.1.107
   2 S-Adenosyl-L-methionine + UroporphyrinogenIII <-> 2 S-Adenosyl-homocysteine + H+ + Precorrin 2  (cytosol)
   Genes: fhw:RN87_09245

26. S-Adenosyl-L-methionine:uroporphyrin-III C-methyltransferase, EC 1.3.1.76
   NAD + Precorrin 2 <-> NADH + 2 H+ + Sirohydrochlorin  (cytosol)
   Genes: fhw:RN87_05675

27. Anaerobic Cobalt Chelatase, EC 4.99.1.3
   Co2+ + Sirohydrochlorin <-> 2 H+ + Cobalt-precorrin 2  (cytosol)
   Genes: fhw:RN87_09635 or kal:KALB_1452 or vbc:C5Q97_14600

28. Sirohydrochlorin Ferrochelatase, EC 4.99.1.4
   Fe2+ + Sirohydrochlorin <-> Siroheme + 2 H+  (cytosol)
   Genes: fhw:RN87_05675

29. precorrin-6A reductase, EC 1.3.1.54
   Cobalt-precorrin 6 + NADPH + 2 H+ <-> Cobalt-precorrin 6B + NADP  (cytosol)
   Genes: fhw:RN87_06975

30. Cobalt-Precorrin5A Hydrolase, EC 3.7.1.12
   H2O + Cobalt-precorrin 5 <-> Cobalt-precorrin 5B + H+ + Acetaldehyde  (cytosol)
   Genes: fhw:RN87_06965

31. (S)-4-Amino-5-oxopentanoate 4,5-aminomutase, EC 5.4.3.8
   L-Glutamate1-semialdehyde <-> 5-Aminolevulinate  (cytosol)
   Genes: fhw:RN87_05680

32. 5-Aminolevulinate hydro-lyase(adding 5-aminolevulinate and, EC 4.2.1.24
   2 5-Aminolevulinate -> 2 H2O + H+ + Porphobilinogen  (cytosol)
   Genes: fhw:RN87_05340

33. (4-[2-carboxyethyl]-3-[carboxymethyl]pyrrol-2-yl)methyltransferase (hydrolysing), EC 2.5.1.61, 4.3.1.8
   4 Porphobilinogen + H2O -> 4 NH3 + Hydroxymethylbilane  (cytosol)
   Genes: fhw:RN87_09255

34. Hydroxymethylbilane hydro-lyase(cyclizing), EC 4.2.1.75
   Hydroxymethylbilane <-> UroporphyrinogenIII + H2O  (cytosol)
   Genes: ial:IALB_0540 or fhw:RN87_09245

35. CobT, EC 2.4.2.21
   Dimethylbenzimidazole + Nicotinate ribonucleotide <-> alpha-Ribazole 5'-phosphate + H+ + Niacin  (cytosol)
   Genes: fhw:RN87_07780

36. alpha-ribazole 5-phosphate phosphatase, EC 3.1.3.73
   H2O + alpha-Ribazole 5'-phosphate -> alpha-Ribazole + Phosphate  (cytosol)
   Genes: fhw:RN87_07785

37. precorrin-8X methylmutase, EC 5.4.1.2, 5.4.99.60
   Cobalt-precorrin 8 <-> H+ + Cobyrinate  (cytosol)
   Genes: fhw:RN87_06860

38. Precorrin 8X 11,12-methylmutase, EC 5.4.1.2, 5.4.99.61
   Precorrin 8 + 3 H+ <-> Hydrogenobyrinate  (cytosol)
   Genes: fhw:RN87_06860